Organism: Erigeron canadensis
Source: MapMan bin assignment (PLAZA 5.0)

Exocyst complex recruiting factor (3):
ECA233G0798, ECA246G2305, ECA248G3221

Regulatory protein (7):
ECA233G2480, ECA233G4892, ECA233G5137, ECA234G3466, ECA240G3135, ECA247G4134, ECA248G3897

Regulatory protein (1):
ECA234G0195

MapMan bin: Cytoskeleton organisation > microtubular network > microtubule dynamics > cortical microtubule organisation
Identifier: 20.1.5.4
Parent bin: Cytoskeleton organisation > microtubular network > microtubule dynamics
Child terms with annotated genes: Cytoskeleton organisation > microtubular network > microtubule dynamics > cortical microtubule organisation > Exocyst complex recruiting factor (VETH) (3); Cytoskeleton organisation > microtubular network > microtubule dynamics > cortical microtubule organisation > regulatory protein (CORD) (7); Cytoskeleton organisation > microtubular network > microtubule dynamics > cortical microtubule organisation > regulatory protein (IPGA) (1)
